Pathway: Teichoic acid biosynthesis - Yokenella regensburgei
KEGG pathway yre00552
Organism: Yokenella regensburgei (Prokaryotes > Bacteria > Enterobacteria > Yokenella)
Projected from a reference pathway through KEGG orthologs, so not all of it need apply to this organism.
Class: Metabolism > Glycan biosynthesis and metabolism

Teichoic acids (TAs) are a class of cell surface glycopolymers found in the cell wall of Gram-positive bacteria. They are anionic polymers consisting of glycerol phosphate (GroP) or ribitol phosphate (RboP) repeat units linked by phosphodiester bonds. There are two types of teichoic acids: wall teichoic acid (WTA), which is attached to peptidoglycan by a disaccharide linkage unit, and lipoteichoic acid (LTA), which is attached to the plasma membrane by the Glc-DAG anchor. The repat units of both WTA and LTA may further be modified by glycosyl residues and/or D-alanine esters, generating structural variations.

## Reactions
di-trans,poly-cis-Undecaprenyl diphosphate => di-trans,poly-cis-Undecaprenyl phosphate. di-trans,poly-cis-Undecaprenyl diphosphate + H2O <=> di-trans,poly-cis-Undecaprenyl phosphate + Orthophosphate (R05627, EC 3.6.1.27). Catalysed by undecaprenyl-diphosphatase: bacA (HEC60_14745); undecaprenyl-diphosphatase: ybjG (HEC60_01330), HEC60_03080.
UDP-N-acetyl-D-glucosamine + di-trans,poly-cis-Undecaprenyl phosphate => N-Acetyl-alpha-D-glucosaminyl-diphospho-ditrans,octacis-undecaprenol. UDP-N-acetyl-D-glucosamine + di-trans,poly-cis-Undecaprenyl phosphate <=> N-Acetyl-alpha-D-glucosaminyl-diphospho-ditrans,octacis-undecaprenol + UMP (R12859, EC 2.7.8.33). Catalysed by UDP-GlcNAc:undecaprenyl-phosphate/decaprenyl-phosphate GlcNAc-1-phosphate transferase: wecA (HEC60_18680).
UDP-N-acetyl-alpha-D-glucosamine => UDP-2-acetamido-4-dehydro-2,6-dideoxyglucose. UDP-N-acetyl-alpha-D-glucosamine <=> UDP-2-acetamido-4-dehydro-2,6-dideoxyglucose + H2O (R10266, EC 4.2.1.135). Catalysed by UDP-N-acetylglucosamine 4,6-dehydratase: HEC60_09850.
